Pyrimidine metabolism - Streptococcus koreensis
KEGG pathway ski00240
Organism: Streptococcus koreensis (Prokaryotes > Bacteria > Bacilli > Streptococcus)
Derived from the reference map by orthology, which does not show that the pathway is active here.
Class: Metabolism > Nucleotide metabolism

De novo pyrimidine biosynthesis, glutamine (+ PRPP) => UMP (module M00051, partly present):
Step 1: L-Glutamine => Carbamoyl phosphate. 2 ATP + L-Glutamine + HCO3- + H2O <=> 2 ADP + Orthophosphate + L-Glutamate + Carbamoyl phosphate (R00575, EC 6.3.5.5). Catalysed by carbamoyl-phosphate synthase large subunit: D7D50_07545; carbamoyl-phosphate synthase small subunit: D7D50_07540.
Step 2: Carbamoyl phosphate => N-Carbamoyl-L-aspartate. Carbamoyl phosphate + L-Aspartate <=> Orthophosphate + N-Carbamoyl-L-aspartate (R01397, EC 2.1.3.2). Catalysed by aspartate carbamoyltransferase catalytic subunit: D7D50_07535.
Step 3: N-Carbamoyl-L-aspartate <=> (S)-Dihydroorotate. (S)-Dihydroorotate + H2O <=> N-Carbamoyl-L-aspartate (R01993, EC 3.5.2.3). Catalysed by dihydroorotase: D7D50_08365.
Step 4: (S)-Dihydroorotate <=> Orotate. (S)-Dihydroorotate + Fumarate <=> Orotate + Succinate (R01867, EC 1.3.98.1). Catalysed by dihydroorotate dehydrogenase (fumarate): D7D50_04920. Alternatively: (S)-Dihydroorotate + NAD+ <=> Orotate + H+ + NADH (R01869, EC 1.3.1.14). Catalysed by dihydroorotate dehydrogenase electron transfer subunit: D7D50_08405; dihydroorotate dehydrogenase (NAD+) catalytic subunit: D7D50_08400.
Step 5: Orotate + 5-Phospho-alpha-D-ribose 1-diphosphate <=> Orotidine 5'-phosphate. Orotidine 5'-phosphate + Diphosphate <=> Orotate + 5-Phospho-alpha-D-ribose 1-diphosphate (R01870, EC 2.4.2.10). Catalysed by orotate phosphoribosyltransferase: D7D50_08390.
Step 6: Orotidine 5'-phosphate => UMP. Orotidine 5'-phosphate <=> UMP + CO2 (R00965, EC 4.1.1.23). Catalysed by orotidine-5'-phosphate decarboxylase: D7D50_08395.

Pyrimidine deoxyribonucleotide biosynthesis, UDP => dTTP (module M00938, partly present):
Step 1: UDP => dUDP. dUDP + Thioredoxin disulfide + H2O <=> Thioredoxin + UDP (R02018, EC 1.17.4.1). Catalysed by ribonucleoside-diphosphate reductase alpha chain: nrdE (D7D50_09460); ribonucleoside-diphosphate reductase beta chain: nrdF (D7D50_09465).
Step 2: dUDP <=> dUTP. Reaction R02331. No gene is listed for this step.
Step 3: dUTP => dUMP. dUTP + H2O <=> dUMP + Diphosphate (R02100, EC 3.6.1.23). Catalysed by dUTP diphosphatase: D7D50_03860.
Step 4: dUMP => dTMP. dUMP + 5,10-Methylenetetrahydrofolate <=> Dihydrofolate + dTMP (R02101, EC 2.1.1.45). Catalysed by thymidylate synthase: D7D50_07690.
Step 5: dTMP => dTDP. ATP + dTMP <=> ADP + dTDP (R02094, EC 2.7.4.9). Catalysed by dTMP kinase: D7D50_05900.
Step 6: dTDP <=> dTTP. Reaction R02093. No gene is listed for this step.

Further reactions:
- 3-Oxopropanoate => 3-Hydroxypropanoate. 3-Hydroxypropanoate + NADP+ <=> 3-Oxopropanoate + NADPH + H+ (R09289, EC 1.1.1.-). Catalysed by 3-hydroxy acid dehydrogenase / malonic semialdehyde reductase: D7D50_05470.
- UMP <=> UDP. ATP + UMP <=> ADP + UDP (R00158, EC 2.7.4.22). Catalysed by uridylate kinase: D7D50_06000.
- Uracil => UMP. UMP + Diphosphate <=> Uracil + 5-Phospho-alpha-D-ribose 1-diphosphate (R00966, EC 2.4.2.9). Catalysed by uracil phosphoribosyltransferase: D7D50_05845; pyrimidine operon attenuation protein / uracil phosphoribosyltransferase: pyrR (D7D50_07530).
- UMP => Uridine. UMP + H2O <=> Uridine + Orthophosphate (R00963, EC 3.1.3.-). Catalysed by pyrimidine 5'-nucleotidase: D7D50_07595.
- Uridine => UMP. ATP + Uridine <=> ADP + UMP (R00964, EC 2.7.1.48). Catalysed by uridine kinase: D7D50_09010.
- Uridine => UMP. UTP + Uridine <=> UDP + UMP (R00967). Catalysed by uridine kinase: D7D50_09010.
- Uridine => UMP. GTP + Uridine <=> GDP + UMP (R00968, EC 2.7.1.48). Catalysed by uridine kinase: D7D50_09010.
- Uridine => UMP. ITP + Uridine <=> IDP + UMP (R00970). Catalysed by uridine kinase: D7D50_09010.
- Uridine <=> Uracil. Uridine + Orthophosphate <=> Uracil + alpha-D-Ribose 1-phosphate (R01876, EC 2.4.2.2). Catalysed by pyrimidine-nucleoside phosphorylase: D7D50_06795.
- Uridine => UMP. dGTP + Uridine <=> dGDP + UMP (R01880). Catalysed by uridine kinase: D7D50_09010.
- Uridine => UMP. dTTP + Uridine <=> dTDP + UMP (R02097). Catalysed by uridine kinase: D7D50_09010.
- Uridine => UMP. dCTP + Uridine <=> dCDP + UMP (R02327). Catalysed by uridine kinase: D7D50_09010.
- Uridine => UMP. dUTP + Uridine <=> dUDP + UMP (R02332). Catalysed by uridine kinase: D7D50_09010.
- dUMP => dUDP. ATP + dUMP <=> ADP + dUDP (R02098, EC 2.7.4.9). Catalysed by dTMP kinase: D7D50_05900.
- dUMP => Deoxyuridine. dUMP + H2O <=> Deoxyuridine + Orthophosphate (R02102, EC 3.1.3.-). Catalysed by pyrimidine 5'-nucleotidase: D7D50_07595.
- Deoxyuridine => dUMP. ATP + Deoxyuridine <=> ADP + dUMP (R02099, EC 2.7.1.21). Catalysed by thymidine kinase: D7D50_07865.
- Deoxyuridine <=> Uracil. Deoxyuridine + Orthophosphate <=> Uracil + 2-Deoxy-D-ribose 1-phosphate (R02484, EC 2.4.2.2). Catalysed by pyrimidine-nucleoside phosphorylase: D7D50_06795.
- dTMP => Thymidine. dTMP + H2O <=> Thymidine + Orthophosphate (R01569, EC 3.1.3.-). Catalysed by pyrimidine 5'-nucleotidase: D7D50_07595.
- Thymidine => dTMP. ATP + Thymidine <=> ADP + dTMP (R01567, EC 2.7.1.21). Catalysed by thymidine kinase: D7D50_07865.
- Thymidine <=> Thymine + 2-Deoxy-D-ribose 1-phosphate. Thymidine + Orthophosphate <=> Thymine + 2-Deoxy-D-ribose 1-phosphate (R01570, EC 2.4.2.2). Catalysed by pyrimidine-nucleoside phosphorylase: D7D50_06795.
- UTP => dUTP. UTP + Formate <=> dUTP + CO2 + H2O (R11635, EC 1.1.98.6). Catalysed by ribonucleoside-triphosphate reductase (formate): D7D50_02545.
- Cytosine <=> Cytidine. Cytidine + Orthophosphate <=> Cytosine + alpha-D-Ribose 1-phosphate (R02296, EC 2.4.2.2). Catalysed by pyrimidine-nucleoside phosphorylase: D7D50_06795.
- Cytidine => CMP. ATP + Cytidine <=> ADP + CMP (R00513, EC 2.7.1.48). Catalysed by uridine kinase: D7D50_09010.
- CMP => Cytidine. CMP + H2O <=> Cytidine + Orthophosphate (R00511, EC 3.1.3.-). Catalysed by pyrimidine 5'-nucleotidase: D7D50_07595.
- Cytidine => CMP. UTP + Cytidine <=> UDP + CMP (R00516). Catalysed by uridine kinase: D7D50_09010.
- CMP <=> CDP. ATP + CMP <=> ADP + CDP (R00512, EC 2.7.4.25). Catalysed by CMP/dCMP kinase: D7D50_06975.
- CDP => dCDP. dCDP + Thioredoxin disulfide + H2O <=> Thioredoxin + CDP (R02024, EC 1.17.4.1). Catalysed by ribonucleoside-diphosphate reductase alpha chain: nrdE; ribonucleoside-diphosphate reductase beta chain: nrdF.
- dCMP => dUMP. dCMP + H2O <=> dUMP + Ammonia (R01663, EC 3.5.4.12). Catalysed by dCMP deaminase: D7D50_07000.
- dCMP => Deoxycytidine. dCMP + H2O <=> Deoxycytidine + Orthophosphate (R01664, EC 3.1.3.-). Catalysed by pyrimidine 5'-nucleotidase: D7D50_07595.
- dCMP <=> dCDP. ATP + dCMP <=> ADP + dCDP (R01665, EC 2.7.4.25). Catalysed by CMP/dCMP kinase: D7D50_06975.
- Deoxycytidine => Deoxyuridine. Deoxycytidine + H2O <=> Deoxyuridine + Ammonia (R02485, EC 3.5.4.5). Catalysed by cytidine deaminase: D7D50_06805, D7D50_00365.
- Cytidine => CMP. GTP + Cytidine <=> GDP + CMP (R00517, EC 2.7.1.48). Catalysed by uridine kinase: D7D50_09010.
- Cytidine => CMP. dATP + Cytidine <=> dADP + CMP (R01548). Catalysed by uridine kinase: D7D50_09010.
- Cytidine => Uridine. Cytidine + H2O <=> Uridine + Ammonia (R01878, EC 3.5.4.5). Catalysed by cytidine deaminase: D7D50_06805, D7D50_00365.
- Cytidine => CMP. dGTP + Cytidine <=> dGDP + CMP (R02091). Catalysed by uridine kinase: D7D50_09010.
- Cytidine => CMP. dCTP + Cytidine <=> dCDP + CMP (R02371). Catalysed by uridine kinase: D7D50_09010.
- Cytidine => CMP. dUTP + Cytidine <=> dUDP + CMP (R02372). Catalysed by uridine kinase: D7D50_09010.
- CTP => dCTP. CTP + Formate <=> dCTP + CO2 + H2O (R11636, EC 1.1.98.6). Catalysed by ribonucleoside-triphosphate reductase (formate): D7D50_02545.
